RNA biosynthesis > organelle machinery > RNA polymerase activities > plastid-encoded RNA polymerase (PEP) complex > regulatory co-factor components > component TAC18
Sequoiadendron giganteum, MapMan bin assignment (PLAZA 5.0)

Identifier: 15.6.1.2.3.8
Parent bin: RNA biosynthesis > organelle machinery > RNA polymerase activities > plastid-encoded RNA polymerase (PEP) complex > regulatory co-factor components

Genes assigned to this bin (1):
- SEGI_35464
